# Protein biosynthesis > ribosome biogenesis > large ribosomal subunit (LSU) > LSU processome > pre-60S ribosomal subunit nuclear assembly > assembly factor (NOP16)

Organism: Beta vulgaris subsp. vulgaris
Source: MapMan bin assignment (MapMan store resource 534)

Genes assigned to this bin (1):
- bv7_164740_ztjd

Identifier: 17.1.2.2.1.6
Parent bin: Protein biosynthesis > ribosome biogenesis > large ribosomal subunit (LSU) > LSU processome > pre-60S ribosomal subunit nuclear assembly
